AGORA2 Haemophilus paraphrohaemolyticus HK411: Ubiquinone and other terpenoid-quinone biosynthesis
Organism: Haemophilus paraphrohaemolyticus HK411
20 reactions and 7 genes.
Reactions are grouped by the subsystem they have in other AGORA2 strains.

1. S-adenosylmethione:2-demthylmenaquinone methyltransferase (menaquinone 8)
   2-Demethylmenaquinone 8 + S-Adenosyl-L-methionine => S-Adenosyl-L-homocysteine + H+ + Menaquinone 8  (cytoplasm)
   Genes: HMPREF1054_RS08215

2. 2-heptaprenyl-1,4-naphthoquinone methyltransferase (EC 2.1.1.163), EC 2.1.1.-
   S-Adenosyl-L-methionine + Demethylphylloquinone <=> S-Adenosyl-L-homocysteine + H+ + phylloquinone  (cytoplasm)
   Genes: HMPREF1054_RS08215

3. Chorismate pyruvate lyase, EC 4.1.3.40
   chorismate => 4-hydroxybenzoate + Pyruvate  (cytoplasm)

4. Hydroxybenzoate octaprenyltransferase, EC 2.5.1.39
   4-hydroxybenzoate + all-trans-Octaprenyl diphosphate => 3-Octaprenyl-4-hydroxybenzoate + Diphosphate  (cytoplasm)

5. Octaprenyl-hydroxybenzoate decarboxylase, EC 4.1.1.-
   3-Octaprenyl-4-hydroxybenzoate + H+ => 2-Octaprenylphenol + CO2  (cytoplasm)

6. 2-Octaprenylphenol hydroxylase (anaerobic)
   2-Octaprenylphenol + 2 ATP + 3 H2O + NAD+ => 2-Octaprenyl-6-hydroxyphenol + 2 ADP + 3 H+ + NADH + 2 phosphate  (cytoplasm)

7. 2-octaprenyl-6-hydroxyphenol methylase, EC 2.1.1.222, 2.1.1.64
   2-Octaprenyl-6-hydroxyphenol + S-Adenosyl-L-methionine => 2-Octaprenyl-6-methoxyphenol + S-Adenosyl-L-homocysteine + H+  (cytoplasm)

8. 2-octaprenyl-6-methoxyphenol hydroxylase (anaerobic), EC 1.14.13.-
   2-Octaprenyl-6-methoxyphenol + 2 ATP + 3 H2O + NAD+ => 2-Octaprenyl-6-methoxy-1,4-benzoquinol + 2 ADP + 3 H+ + NADH + 2 phosphate  (cytoplasm)

9. 2-Octaprenyl-6-methoxy-benzoquinol methylase, EC 2.1.1.201
   2-Octaprenyl-6-methoxy-1,4-benzoquinol + S-Adenosyl-L-methionine => 2-Octaprenyl-3-methyl-6-methoxy- 1,4-benzoquinol + S-Adenosyl-L-homocysteine + H+  (cytoplasm)

10. 2-Octaprenyl-3-methyl-6-methoxy-1,4-benzoquinol hydroxylase (anaerobic), EC 1.14.13.-
   2-Octaprenyl-3-methyl-6-methoxy- 1,4-benzoquinol + 2 ATP + 3 H2O + NAD+ => 2-Octaprenyl-3-methyl-5-hydroxy-6-methoxy-1,4-benzoquinol + 2 ADP + 3 H+ + NADH + 2 phosphate  (cytoplasm)

11. 3-Dimethylubiquinonol 3-methyltransferase, EC 2.1.1.64
   2-Octaprenyl-3-methyl-5-hydroxy-6-methoxy-1,4-benzoquinol + S-Adenosyl-L-methionine => S-Adenosyl-L-homocysteine + H+ + Ubiquinol-8  (cytoplasm)

12. isochorismate synthase, EC 5.4.99.6
   chorismate <=> Isochorismate  (cytoplasm)
   Genes: HMPREF1054_RS05320

13. 2-succinyl-5-enolpyruvyl-6-hydroxy-3-cyclohexene-1-carboxylic-acid synthase, EC 2.2.1.9
   2-Oxoglutarate + H+ + Isochorismate => 2-Succinyl-5-enolpyruvyl-6-hydroxy-3-cyclohexene-1-carboxylate + CO2  (cytoplasm)
   Genes: HMPREF1054_RS08390

14. 2-succinyl-6-hydroxy-2,4-cyclohexadiene-1-carboxylate synthase, EC 4.2.99.20
   2-Succinyl-5-enolpyruvyl-6-hydroxy-3-cyclohexene-1-carboxylate => 2-Succinyl-6-hydroxy-2,4-cyclohexadiene-1-carboxylate + Pyruvate  (cytoplasm)
   Genes: HMPREF1054_RS08385

15. O-succinylbenzoate-CoA synthase, EC 4.2.1.-
   2-Succinyl-6-hydroxy-2,4-cyclohexadiene-1-carboxylate => H2O + o-Succinylbenzoate  (cytoplasm)
   Genes: HMPREF1054_RS05015

16. o-succinylbenzoate-CoA ligase, EC 6.2.1.26
   ATP + CoA + o-Succinylbenzoate => AMP + Diphosphate + O-Succinylbenzoyl-CoA  (cytoplasm)
   Genes: HMPREF1054_RS04420

17. 1,4-dihydroxy-2-naphthoyl-CoA synthase
   H+ + O-Succinylbenzoyl-CoA => 1,4-Dihydroxy-2-naphthoyl-CoA + H2O  (cytoplasm)
   Genes: HMPREF1054_RS07870

18. naphthoate synthase, EC 4.1.3.36
   O-Succinylbenzoyl-CoA => CoA + 1,4-Dihydroxy-2-naphthoate  (cytoplasm)
   Genes: HMPREF1054_RS07870

19. 1,4-dihydroxy-2-naphthoate octaprenyltransferase, EC 2.5.1.74
   1,4-Dihydroxy-2-naphthoate + H+ + all-trans-Octaprenyl diphosphate => 2-Demethylmenaquinol 8 + CO2 + Diphosphate  (cytoplasm)

20. S-adenosylmethione:2-demthylmenaquinole methyltransferase (menaquinone 8), EC 2.1.1.163
   2-Demethylmenaquinol 8 + S-Adenosyl-L-methionine => S-Adenosyl-L-homocysteine + H+ + Menaquinol 8  (cytoplasm)